Organism: Zea mays
Source: MapMan bin assignment (MapMan store resource 537)

Genes assigned to this bin (1):
- LOC100383955 (Protein phosphatase 2C 57)

MapMan bin: Photosynthesis > photophosphorylation > photosystem II > photosynthetic acclimation > regulatory phosphorylation > phosphatase (PPH1/TAP38)
Identifier: 1.1.1.5.1.3
Parent bin: Photosynthesis > photophosphorylation > photosystem II > photosynthetic acclimation > regulatory phosphorylation
